A KEGG organism pathway
Organism: Manis javanica (Malayan pangolin) (Eukaryotes > Animals > Mammals > Pholidota)
Projected from a reference pathway through KEGG orthologs, so not all of it need apply to this organism.

Reaction sequence 1
1) beta-D-Glucose 6-phosphate => D-Glucono-1,5-lactone 6-phosphate. beta-D-Glucose 6-phosphate + NADP+ <=> D-Glucono-1,5-lactone 6-phosphate + NADPH + H+ (R02736, EC 1.1.1.363, 1.1.1.49). Catalysed by glucose-6-phosphate 1-dehydrogenase: G6PD (108400818); hexose-6-phosphate dehydrogenase: H6PD (108398242). Alternatively: beta-D-Glucose 6-phosphate + NAD+ <=> D-Glucono-1,5-lactone 6-phosphate + NADH + H+ (R10907, EC 1.1.1.363). Catalysed by glucose-6-phosphate 1-dehydrogenase: G6PD.
2) D-Glucono-1,5-lactone 6-phosphate => 6-Phospho-D-gluconate. D-Glucono-1,5-lactone 6-phosphate + H2O <=> 6-Phospho-D-gluconate (R02035, EC 3.1.1.31). Catalysed by 6-phosphogluconolactonase: PGLS (108386558); hexose-6-phosphate dehydrogenase: H6PD.
3) 6-Phospho-D-gluconate => D-Ribulose 5-phosphate. 6-Phospho-D-gluconate + NADP+ <=> D-Ribulose 5-phosphate + CO2 + NADPH + H+ (R01528, EC 1.1.1.44). Catalysed by 6-phosphogluconate dehydrogenase: PGD (108400730). Alternatively: 6-Phospho-D-gluconate + NAD+ <=> D-Ribulose 5-phosphate + CO2 + NADH + H+ (R10221, EC 1.1.1.343). Catalysed by 6-phosphogluconate dehydrogenase: PGD.
4) D-Ribulose 5-phosphate <=> D-Xylulose 5-phosphate (R01529, EC 5.1.3.1). Catalysed by ribulose-phosphate 3-epimerase: RPE (108394311).
5) From the product of step 3: D-Ribulose 5-phosphate <=> D-Ribose 5-phosphate. D-Ribose 5-phosphate <=> D-Ribulose 5-phosphate (R01056, EC 5.3.1.6). Catalysed by ribose 5-phosphate isomerase A: RPIA (108410296).
6) D-Ribose 5-phosphate + D-Xylulose 5-phosphate <=> Sedoheptulose 7-phosphate + D-Glyceraldehyde 3-phosphate. Sedoheptulose 7-phosphate + D-Glyceraldehyde 3-phosphate <=> D-Ribose 5-phosphate + D-Xylulose 5-phosphate (R01641, EC 2.2.1.1). Catalysed by transketolase: TKT (108408292).
7) Sedoheptulose 7-phosphate + D-Glyceraldehyde 3-phosphate <=> D-Erythrose 4-phosphate + D-Fructose 6-phosphate (R08575, EC 2.2.1.2). Catalysed by transaldolase: TALDO1 (108408641).
8) D-Erythrose 4-phosphate + D-Xylulose 5-phosphate <=> D-Fructose 6-phosphate + D-Glyceraldehyde 3-phosphate. D-Fructose 6-phosphate + D-Glyceraldehyde 3-phosphate <=> D-Erythrose 4-phosphate + D-Xylulose 5-phosphate (R01067, EC 2.2.1.1). Catalysed by transketolase: TKT.
9) D-Fructose 6-phosphate <=> alpha-D-Glucose 6-phosphate. alpha-D-Glucose 6-phosphate <=> D-Fructose 6-phosphate (R13199, EC 5.3.1.9). Catalysed by glucose-6-phosphate isomerase: GPI (108402432).
10) alpha-D-Glucose 6-phosphate <=> beta-D-Glucose 6-phosphate (R02739, EC 5.3.1.9). Catalysed by glucose-6-phosphate isomerase: GPI.

Further reactions
  D-Fructose 6-phosphate => D-Fructose 1,6-bisphosphate. ATP + D-Fructose 6-phosphate <=> ADP + D-Fructose 1,6-bisphosphate (R00756, EC 2.7.1.11). Catalysed by 6-phosphofructokinase 1: PFKP (108385546), PFKM (108403008), PFKL (108403213).
  D-Fructose 1,6-bisphosphate <=> D-Glyceraldehyde 3-phosphate. D-Fructose 1,6-bisphosphate <=> Glycerone phosphate + D-Glyceraldehyde 3-phosphate (R01068, EC 4.1.2.13). Catalysed by fructose-bisphosphate aldolase, class I: ALDOC (108396864), ALDOB (108397383), ALDOA (108398466).
  D-Ribose 5-phosphate <=> 5-Phospho-alpha-D-ribose 1-diphosphate. ATP + D-Ribose 5-phosphate <=> AMP + 5-Phospho-alpha-D-ribose 1-diphosphate (R01049, EC 2.7.6.1). Catalysed by ribose-phosphate pyrophosphokinase: PRPS1 (108395171), PRPS2 (108397209), PRPS1L1 (108400850).
  D-Fructose 1,6-bisphosphate => D-Fructose 6-phosphate. D-Fructose 1,6-bisphosphate + H2O <=> D-Fructose 6-phosphate + Orthophosphate (R00762, EC 3.1.3.11). Catalysed by fructose-1,6-bisphosphatase I: FBP2 (108393437), FBP1 (108393438).
  alpha-D-Glucose 6-phosphate <=> beta-D-Fructose 6-phosphate (R02740, EC 5.3.1.9). Catalysed by glucose-6-phosphate isomerase: GPI.
  D-Gluconic acid => 6-Phospho-D-gluconate. ATP + D-Gluconic acid <=> ADP + 6-Phospho-D-gluconate (R01737, EC 2.7.1.12). Catalysed by gluconokinase: IDNK (108408305).
  D-Glycerate => 2-Phospho-D-glycerate. D-Glycerate + ATP <=> 2-Phospho-D-glycerate + ADP (R08572, EC 2.7.1.165). Catalysed by glycerate 2-kinase: GLYCTK (108404426).
  D-Glucono-1,5-lactone => D-Gluconic acid. D-Glucono-1,5-lactone + H2O <=> D-Gluconic acid (R01519, EC 3.1.1.17). Catalysed by gluconolactonase: RGN (108398837).
  D-Ribose <=> D-Ribose 5-phosphate. ATP + D-Ribose <=> ADP + D-Ribose 5-phosphate (R01051, EC 2.7.1.15). Catalysed by ribokinase: RBKS (108406339).
  alpha-D-Ribose 1-phosphate <=> D-Ribose 5-phosphate (R01057, EC 5.4.2.2, 5.4.2.7). Catalysed by phosphoglucomutase: PGM1 (108389943); phosphoglucomutase / phosphopentomutase: PGM2 (108387604), 108407884.
  Sedoheptulose => Sedoheptulose 7-phosphate. ATP + Sedoheptulose <=> ADP + Sedoheptulose 7-phosphate (R01844, EC 2.7.1.14). Catalysed by sedoheptulokinase: SHPK (108392735).
  2-Deoxy-D-ribose 1-phosphate <=> 2-Deoxy-D-ribose 5-phosphate (R02749, EC 5.4.2.7). Catalysed by phosphoglucomutase / phosphopentomutase: PGM2, 108407884.
  Deoxyribose <=> 2-Deoxy-D-ribose 5-phosphate. 2-Deoxy-D-ribose 5-phosphate + ADP <=> Deoxyribose + ATP (R02750, EC 2.7.1.15). Catalysed by ribokinase: RBKS.

Name of this pathway: Pentose phosphate pathway - Manis javanica (Malayan pangolin)
KEGG pathway mjv00030
Class: Metabolism > Carbohydrate metabolism

Modules complete in this genome
  Pentose phosphate pathway (Pentose phosphate cycle) (M00004)
  PRPP biosynthesis, ribose-5P => PRPP (M00005)
  Pentose phosphate pathway, oxidative phase, glucose-6P => ribulose-5P (M00006)
  Pentose phosphate pathway, non-oxidative phase, fructose-6P => ribose-5P (M00007)
